MapMan bin: Protein homeostasis > ubiquitin-proteasome system > 26S proteasome > 19S regulatory particle > non-ATPase components > regulatory component RPN2
Species: Zostera marina
Database: MapMan bin assignment (PLAZA 5.0)
Identifier: 19.2.5.2.2.2
Parent bin: Protein homeostasis > ubiquitin-proteasome system > 26S proteasome > 19S regulatory particle > non-ATPase components

Genes assigned to this bin (1):
- Zosma03g06980
